Organism: Yoonia litorea. Proteins placed by automatic annotation (unreviewed entries).

Sub-pathway: UMP from uracil
Step 1 of 1: uracil phosphoribosyltransferase (EC 2.4.2.9). Genes: upp (SAMN05444714_1884, A0A1I6MJ02)
  UMP + diphosphate = 5-phospho-alpha-D-ribose 1-diphosphate + uracil [RHEA:13017]

Pathway: UMP biosynthesis via salvage pathway (pyrimidine metabolism) in Yoonia litorea.
